Pathway: Arginine biosynthesis - Nymphalis io (European peacock)
KEGG pathway niq00220
Organism: Nymphalis io (European peacock) (Eukaryotes > Animals > Insects > Lepidoptera)
Genes are placed on KEGG's reference pathway by orthology. The organism may not use every step.
Only part of this genome's gene assignments is listed here.
Class: Metabolism > Amino acid metabolism

## Arginine biosynthesis, ornithine => arginine (module M00844, complete in this genome)
1) Carbamoyl phosphate + L-Ornithine => L-Citrulline. Carbamoyl phosphate + L-Ornithine <=> Orthophosphate + L-Citrulline (R01398, EC 2.1.3.3). Catalysed by ornithine carbamoyltransferase: 126778327.
2) L-Citrulline + L-Aspartate => N-(L-Arginino)succinate. ATP + L-Citrulline + L-Aspartate <=> AMP + Diphosphate + N-(L-Arginino)succinate (R01954, EC 6.3.4.5). Catalysed by argininosuccinate synthase: Ass (126774171).
3) N-(L-Arginino)succinate => L-Arginine + Fumarate. N-(L-Arginino)succinate <=> Fumarate + L-Arginine (R01086, EC 4.3.2.1). Catalysed by argininosuccinate lyase: Argl (126769859).

## Ornithine-ammonia cycle (module M00978, partly present)
1) Ammonia => L-Glutamine. ATP + L-Glutamate + Ammonia <=> ADP + Orthophosphate + L-Glutamine (R00253, EC 6.3.1.2). Catalysed by glutamine synthetase: 126768447, 126770204, 126770380, Gs2 (126780243).
2) L-Glutamine => Carbamoyl phosphate. 2 ATP + L-Glutamine + HCO3- + H2O <=> 2 ADP + Orthophosphate + L-Glutamate + Carbamoyl phosphate (R00575, EC 6.3.5.5). Catalysed by carbamoyl-phosphate synthase / aspartate carbamoyltransferase / dihydroorotase: rudimentary (126769922).
3) Carbamoyl phosphate => L-Citrulline. Reaction R01398 (126778327), as in step 1 of module M00844.
4) L-Citrulline => N-(L-Arginino)succinate. Reaction R01954 (Ass), as in step 2 of module M00844.
5) N-(L-Arginino)succinate => L-Arginine. Reaction R01086 (Argl), as in step 3 of module M00844.
6) L-Arginine => CO2 + Ammonia. Reaction R13308.

## Further reactions
* N-Acetylornithine => L-Ornithine. N-Acetylornithine + H2O <=> Acetate + L-Ornithine (R00669, EC 3.5.1.14). Catalysed by aminoacylase: 126771134, 126772371.
* L-Arginine => L-Ornithine + Urea. L-Arginine + H2O <=> L-Ornithine + Urea (R00551, EC 3.5.3.1). Catalysed by arginase: arg (126777913).
* L-Glutamate <=> Ammonia. L-Glutamate + NAD+ + H2O <=> 2-Oxoglutarate + Ammonia + NADH + H+ (R00243, EC 1.4.1.3). Catalysed by glutamate dehydrogenase (NAD(P)+): Gdh (126772627).
* L-Glutamate <=> Ammonia. L-Glutamate + NADP+ + H2O <=> 2-Oxoglutarate + Ammonia + NADPH + H+ (R00248, EC 1.4.1.3). Catalysed by glutamate dehydrogenase (NAD(P)+): Gdh.
* L-Arginine <=> L-Citrulline. 2 L-Arginine + 4 Oxygen + 3 NADPH + 3 H+ <=> 2 Nitric oxide + 2 L-Citrulline + 3 NADP+ + 4 H2O (R00557, EC 1.14.13.39). Catalysed by nitric-oxide synthase, brain: NOS1 (126769943), Nos (126769944).
* L-Glutamine => Ammonia. L-Glutamine + H2O <=> L-Glutamate + Ammonia (R00256, EC 3.5.1.2, 6.3.5.5). Catalysed by glutaminase: GLS (126773214); carbamoyl-phosphate synthase / aspartate carbamoyltransferase / dihydroorotase: rudimentary.
* 2-Oxoglutarate => L-Glutamate. L-Alanine + 2-Oxoglutarate <=> Pyruvate + L-Glutamate (R00258, EC 2.6.1.2). Catalysed by alanine transaminase: 126774304, 126774308.
* 2-Oxoglutarate => L-Glutamate. L-Aspartate + 2-Oxoglutarate <=> Oxaloacetate + L-Glutamate (R00355, EC 2.6.1.1). Catalysed by aspartate aminotransferase, cytoplasmic: Got1 (126773388); aspartate aminotransferase, mitochondrial: Got2 (126780715).

## Modules complete in this genome
* Arginine biosynthesis, ornithine => arginine (M00844)
